A KEGG organism pathway
Organism: Leptospira mgodei (Prokaryotes > Bacteria > Spirochaetota > Leptospira)
The steps and any description are KEGG's general ones. This genome's genes are matched to them by orthology.
Only part of this genome's gene assignments is listed here.

## Reactions
- Trinitrotoluene => 4-Hydroxylamino-2,6-dinitrotoluene. Trinitrotoluene + 2 NADPH + 2 H+ <=> 4-Hydroxylamino-2,6-dinitrotoluene + 2 NADP+ + H2O (R08014, EC 1.-.-.-). Catalysed by N-ethylmaleimide reductase: AB3N62_16810.
- Trinitrotoluene => 4-Hydroxylamino-2,6-dinitrotoluene. Trinitrotoluene + 2 NADH + 2 H+ <=> 4-Hydroxylamino-2,6-dinitrotoluene + 2 NAD+ + H2O (R08017, EC 1.-.-.-). Catalysed by N-ethylmaleimide reductase: AB3N62_16810.
- Trinitrotoluene => 2-Hydroxylamino-4,6-dinitrotoluene. Trinitrotoluene + 2 NADH + 2 H+ <=> 2-Hydroxylamino-4,6-dinitrotoluene + 2 NAD+ + H2O (R08042, EC 1.-.-.-). Catalysed by N-ethylmaleimide reductase: AB3N62_16810.

The pathway described above: Nitrotoluene degradation - Leptospira mgodei
KEGG pathway lmgo00633
Class: Metabolism > Xenobiotics biodegradation and metabolism
